Lipoprotein biosynthesis (N-acyl transfer) in Neotabrizicola shimadae

Class: Protein modification. Proteins placed by automatic annotation (unreviewed entries).

Member: apolipoprotein N-acyltransferase (EC 2.3.1.269). Genes: lnt (JO391_12430, A0A8G1EFC8)
  N-terminal S-1,2-diacyl-sn-glyceryl-L-cysteinyl-[lipoprotein] + a glycerophospholipid = N-acyl-S-1,2-diacyl-sn-glyceryl-L-cysteinyl-[lipoprotein] + a 2-acyl-sn-glycero-3-phospholipid + H(+) [RHEA:48228]
